# Glutathione metabolism - Helicobacter gastrocanis
KEGG pathway hgs00480
Organism: Helicobacter gastrocanis (Prokaryotes > Bacteria > Campylobacterota > Helicobacter)
Projected from a reference pathway through KEGG orthologs, so not all of it need apply to this organism.
Only part of this genome's gene assignments is listed here.
Class: Metabolism > Metabolism of other amino acids

[Reactions]
Glutathione => Cys-Gly + L-Glutamate. Glutathione + H2O <=> Cys-Gly + L-Glutamate (R00494, EC 3.4.19.13). Catalysed by gamma-glutamyltranspeptidase / glutathione hydrolase: ggt (NHP190003_08360).
Cys-Gly => Glycine + L-Cysteine. Cys-Gly + H2O <=> L-Cysteine + Glycine (R00899, EC 3.4.11.1). Catalysed by leucyl aminopeptidase: pepA (NHP190003_02350).
Glutathione + L-Amino acid => (5-L-Glutamyl)-L-amino acid + Cys-Gly. Glutathione + L-Amino acid <=> Cys-Gly + (5-L-Glutamyl)-L-amino acid (R01262, EC 2.3.2.2). Catalysed by gamma-glutamyltranspeptidase / glutathione hydrolase: ggt.
R-S-Glutathione => R-S-Cysteinylglycine + L-Glutamate. R-S-Glutathione + H2O <=> R-S-Cysteinylglycine + L-Glutamate (R03916, EC 2.3.2.2). Catalysed by gamma-glutamyltranspeptidase / glutathione hydrolase: ggt.
R-S-Cysteinylglycine => S-Substituted L-cysteine + Glycine. R-S-Cysteinylglycine + H2O <=> S-Substituted L-cysteine + Glycine (R04951, EC 3.4.11.1). Catalysed by leucyl aminopeptidase: pepA.
NADP+ => NADPH. Isocitrate + NADP+ <=> 2-Oxoglutarate + CO2 + NADPH + H+ (R00267, EC 1.1.1.42). Catalysed by isocitrate dehydrogenase: icd (NHP190003_06830).
NADP+ => NADPH. beta-D-Glucose 6-phosphate + NADP+ <=> D-Glucono-1,5-lactone 6-phosphate + NADPH + H+ (R02736, EC 1.1.1.363, 1.1.1.49). Catalysed by glucose-6-phosphate 1-dehydrogenase: zwf (NHP190003_14500).
Putrescine => Spermidine. S-Adenosylmethioninamine + Putrescine <=> 5'-Methylthioadenosine + Spermidine (R01920, EC 2.5.1.16). Catalysed by spermidine synthase: speE (NHP190003_08350).
Cadaverine => Aminopropylcadaverine. S-Adenosylmethioninamine + Cadaverine <=> 5'-Methylthioadenosine + Aminopropylcadaverine (R08359, EC 2.5.1.16). Catalysed by spermidine synthase: speE.
